Adenosine Nucleotides Degradation (SMP0500921)

Organism: Paraprevotella xylaniphila YIT 11841
Category: Metabolite Pathway / Metabolic
Propagated by homology from SMP0002103

Description:
The degradation of of adenosine nucleotides starts with AMP reacting with water through a nucleoside monophosphate phosphatase results in the release of phosphate and a adenosine. Adenosine reacts with water and hydrogen ion through an adenosine deaminase resulting in the release of ammonium and a inosine. Inosine reacts with phosphate through a inosine phosphorylase resulting in the release of an alpha-D-ribose-1-phosphate and an hypoxanthine. Hypoxanthine reacts with a water molecule and a NAD molecule through an hypoxanthine hydroxylase resulting in the release of an hydrogen ion, an NADH and a xanthine. Xanthine in turn is degraded by reacting with a water molecule and a NAD through xanthine NAD oxidoreductase resulting in the release of NADH, a hydrogen ion and urate.

Proteins:
1,4-Alpha-Glucan branching enzyme; Alkaline phosphatase; uridine phosphorylase; Acetate kinase; 5'-nucleotidase

Genes in the diagram:
HMPREF9442_02853, HMPREF9442_02791, HMPREF9442_01587, HMPREF9442_03309, HMPREF9442_00884, HMPREF9442_03173, ackA

Compounds and other labels in the diagram:
Acetylhomoserine; Adenosine; Adenosine monophosphate; Ammonium; Hypoxanthine; Inosine; NAD; NADH; NAD  H+; Protein; Ribose 1-phosphate; Uric acid; Xanthine